# Nucleotide metabolism > pyrimidines > catabolism

Organism: Musa acuminata
Source: MapMan bin assignment (PLAZA 5.0)

Nucleotide metabolism > pyrimidines > catabolism > 5'-nucleotidase (3):
Ma04_g29310, Ma04_g29320, Ma07_g01340

Nucleotide metabolism > pyrimidines > catabolism > cytidine deaminase (3):
Ma03_g33570, Ma07_g25460, Ma08_g18220

Nucleotide metabolism > pyrimidines > catabolism > dihydropyrimidine dehydrogenase (PYD1) (1):
Ma08_g23660

Nucleotide metabolism > pyrimidines > catabolism > dihydopyrimidine aminohydrolase (PYD2) (1):
Ma07_g22930

Nucleotide metabolism > pyrimidines > catabolism > beta-ureidopropionase (PYD3) (2):
Ma05_g22240, Ma11_g20250

Nucleotide metabolism > pyrimidines > catabolism > alanine aminotransferase (PYD4) (4):
Ma05_g08240 Ma10_g18940 Ma06_g34280 Ma08_g17070

Nucleotide metabolism > pyrimidines > catabolism > pseudouridine catabolic pathway (2):
Ma04_g11010, Ma06_g22860

Identifier: 6.2.4
Parent bin: Nucleotide metabolism > pyrimidines
Child terms with annotated genes: Nucleotide metabolism > pyrimidines > catabolism > 5'-nucleotidase (3); Nucleotide metabolism > pyrimidines > catabolism > cytidine deaminase (3); Nucleotide metabolism > pyrimidines > catabolism > dihydropyrimidine dehydrogenase (PYD1) (1); Nucleotide metabolism > pyrimidines > catabolism > dihydopyrimidine aminohydrolase (PYD2) (1); Nucleotide metabolism > pyrimidines > catabolism > beta-ureidopropionase (PYD3) (2); Nucleotide metabolism > pyrimidines > catabolism > alanine aminotransferase (PYD4) (4); Nucleotide metabolism > pyrimidines > catabolism > pseudouridine catabolic pathway (2)
